Histidine metabolism in Brevundimonas sp. DS20
Subsystem of KBase model GCF_001310255.1, a genome-scale metabolic model of Brevundimonas sp. DS20. It holds 16 reactions and 17 genes.
The model file names no subsystems; reactions are grouped by the subsystem or pathway that their identifiers have in BiGG, VMH, KEGG or MetaCyc, so a group may be only a fragment of its pathway.

1. 5-Amino-2-oxopentanoate:2-oxoglutarate aminotransferase (rxn02320_c0), EC 2.6.1.9
   2-Oxoglutarate + L-histidinol-phosphate <-> L-Glutamate + imidazole acetol-phosphate  (cytosol)
   Genes: JL11_RS01725

2. N-Formyl-L-glutamate amidohydrolase (rxn00375_c0), EC 3.5.1.68
   H2O + N-Formyl-L-glutamate <-> L-Glutamate + Formate  (cytosol)
   Genes: JL11_RS11600 and JL11_RS04825

3. 1-(5-phospho-D-ribosyl)-ATP:diphosphate phospho-alpha-D-ribosyl-transferase (rxn00789_c0), EC 2.4.2.17
   ATP + PRPP -> PPi + H+ + Phosphoribosyl-ATP  (cytosol)
   Genes: JL11_RS00630

4. Phosphoribosyl-ATP pyrophosphohydrolase (rxn02834_c0), EC 3.6.1.31
   H2O + Phosphoribosyl-ATP -> PPi + 2 H+ + Phosphoribosyl-AMP  (cytosol)
   Genes: JL11_RS00660

5. 1-(5-phospho-D-ribosyl)-AMP 1,6-hydrolase (rxn02835_c0), EC 3.5.4.19
   H2O + Phosphoribosyl-AMP <-> phosphoribosylformiminoaicar-phosphate  (cytosol)
   Genes: JL11_RS00660

6. N-(5'-Phospho-D-ribosylformimino)-5-amino-1- (5''-phospho-D-ribosyl)-4-imidazolecarboxamide ketol-isomerase (rxn03175_c0), EC 5.3.1.16
   H+ + phosphoribosylformiminoaicar-phosphate <-> phosphoribulosylformimino-AICAR-phosphate  (cytosol)
   Genes: JL11_RS00650

7. Imidazole-glycerol-3-phosphate synthase (rxn03135_c0), EC 2.4.2.-, 4.1.3.-, 4.3.2.10
   L-Glutamine + phosphoribulosylformimino-AICAR-phosphate -> L-Glutamate + 2 H+ + D-erythro-imidazol-glycerol-phosphate + AICAR  (cytosol)
   Genes: JL11_RS00645 and JL11_RS00655

8. D-erythro-1-(Imidazol-4-yl)glycerol 3-phosphate hydro-lyase (rxn02473_c0), EC 4.2.1.19
   D-erythro-imidazol-glycerol-phosphate -> H2O + imidazole acetol-phosphate  (cytosol)
   Genes: JL11_RS00640

9. L-Histidinol-phosphate phosphohydrolase (rxn02160_c0), EC 3.1.3.15
   H2O + L-histidinol-phosphate -> Phosphate + L-Histidinol  (cytosol)
   Genes: JL11_RS01165 or JL11_RS03715

10. L-Histidinol:NAD+ oxidoreductase (rxn02159_c0), EC 1.1.1.23
   NAD + L-Histidinol <-> NADH + H+ + L-Histidinal  (cytosol)
   Genes: JL11_RS00635

11. L-Histidinal:NAD+ oxidoreductase (rxn00863_c0), EC 1.1.1.23
   H2O + NAD + L-Histidinal -> NADH + 2 H+ + L-Histidine  (cytosol)
   Genes: JL11_RS00635

12. L-histidine ammonia-lyase (urocanate-forming) (rxn00867_c0), EC 4.3.1.3
   L-Histidine -> NH3 + Urocanate  (cytosol)
   Genes: JL11_RS11610

13. 4,5-Dihydro-4-oxo-5-imidazolepropanoate hydro-lyase (rxn02085_c0), EC 4.2.1.49
   H+ + 4-Imidazolone-5-propanoate <-> H2O + Urocanate  (cytosol)
   Genes: JL11_RS11605

14. 4-imidazolone-5-propanoate amidohydrolase (rxn01642_c0), EC 3.5.2.7
   H2O + H+ + 4-Imidazolone-5-propanoate -> N-Formimino-L-glutamate  (cytosol)
   Genes: JL11_RS11585

15. N-Formimino-L-glutamate iminohydrolase (rxn01640_c0), EC 3.5.3.13
   H2O + N-Formimino-L-glutamate <-> NH3 + N-Formyl-L-glutamate  (cytosol)
   Genes: JL11_RS11595

16. Imidazole acetaldehyde:NAD+ oxidoreductase (rxn02853_c0), EC 1.2.1.3
   H2O + NAD + Imidazole acetaldehyde -> NADH + 2 H+ + 4-Imidazoleacetate  (cytosol)
   Genes: JL11_RS05810

Genes: JL11_RS01725, JL11_RS11610, JL11_RS11595, JL11_RS00630, JL11_RS01165, JL11_RS03715, JL11_RS00635, JL11_RS11600, JL11_RS04825, JL11_RS00660, JL11_RS00650, JL11_RS11585, JL11_RS00645, JL11_RS00655, JL11_RS05810, JL11_RS11605, JL11_RS00640